Base excision repair - Mammaliicoccus stepanovicii
KEGG pathway sste03410
Organism: Mammaliicoccus stepanovicii (Prokaryotes > Bacteria > Bacilli > Mammaliicoccus)
The steps and any description are KEGG's general ones. This genome's genes are matched to them by orthology.
Class: Genetic Information Processing > Replication and repair

Genes:
  nth (SAMEA4384403_1327): endonuclease III [K10773; EC 3.2.2.-, 4.2.99.18]
  ung (SAMEA4384403_2286): uracil-DNA glycosylase [K03648; EC 3.2.2.27]
  mutY (SAMEA4384403_0830): HhH-GPD superfamily base excision DNA repair protein [K03575; EC 3.2.2.31]
  SAMEA4384403_2420: 3-methylpurine glycosylase [K03652; EC 3.2.2.21]
  mutM (SAMEA4384403_1063): formamidopyrimidine-DNA glycosylase [K10563; EC 3.2.2.23, 4.2.99.18]
  tag (SAMEA4384403_2156): putative DNA-3-methyladenine glycosidase [K01246; EC 3.2.2.20]
  nfo (SAMEA4384403_1206): endonuclease IV [K01151; EC 3.1.21.2]
  polA (SAMEA4384403_1062): DNA polymerase I [K02335; EC 2.7.7.7]
  recJ (SAMEA4384403_1124): putative single-stranded-DNA-specific exonuclease [K07462; EC 3.1.-.-]
  lig (SAMEA4384403_0789): DNA ligase [K01972; EC 6.5.1.2]
